Trans-cinnamate biosynthesis in Dorcoceras hygrometricum

Class: Phenylpropanoid metabolism. Proteins placed by automatic annotation (unreviewed entries).

Sub-pathway: trans-cinnamate from L-phenylalanine
Step 1 of 1: phenylalanine ammonia-lyase (EC 4.3.1.24); phenylalanine/tyrosine ammonia-lyase (EC 4.3.1.25). Genes: F511_13939 (A0A2Z7AVY8), F511_06338 (A0A2Z7AW97), F511_36341 (A0A2Z7BKE2)
  L-phenylalanine = (E)-cinnamate + NH4(+) [RHEA:21384]

Not placed at a step:
Other members. Genes: F511_34650 (A0A2Z7A863)
